A KEGG organism pathway
Organism: Alloactinosynnema sp. L-07 (Prokaryotes > Bacteria > Actinomycetota > Alloactinosynnema)
Derived from the reference map by orthology, which does not show that the pathway is active here.

[Reaction sequence 1 (genes listed for only part of it)]
1) D-Glucose 1-phosphate => UDP-glucose. UTP + D-Glucose 1-phosphate <=> Diphosphate + UDP-glucose (R00289, EC 2.7.7.9). Catalysed by UTP--glucose-1-phosphate uridylyltransferase: CRK61439.
2) UDP-glucose => Amylose. UDP-glucose + Amylose <=> UDP + Amylose (R00292, EC 2.4.1.11). Catalysed by glycogen synthase: CRK58937.
3) From the substrate of step 1: D-Glucose 1-phosphate => ADP-glucose. ATP + D-Glucose 1-phosphate <=> Diphosphate + ADP-glucose (R00948, EC 2.7.7.27). Catalysed by glucose-1-phosphate adenylyltransferase: CRK61710.
4) ADP-glucose => Amylose. Reaction R02421. No gene is listed for this step.
5) Amylose <=> Starch (R02110, EC 2.4.1.18). Catalysed by 1,4-alpha-glucan branching enzyme: CRK57884, CRK58960; 1,4-alpha-glucan branching enzyme: CRK58935.

[Further reactions]
  Starch => Maltodextrin. Starch + n H2O <=> (n+1) Maltodextrin (R11261, EC 3.2.1.68). Catalysed by isoamylase: CRK58944.
  Starch => D-Glucose 1-phosphate. Starch + Orthophosphate <=> Amylose + D-Glucose 1-phosphate (R02111, EC 2.4.1.1). Catalysed by glycogen phosphorylase: CRK58955.
  D-Glucose => D-Glucose 6-phosphate. ATP + D-Glucose <=> ADP + D-Glucose 6-phosphate (R00299, EC 2.7.1.2). Catalysed by glucokinase: CRK55711, CRK56637, CRK57379, CRK60605.
  alpha,alpha-Trehalose => D-Glucose + beta-D-Glucose 1-phosphate. alpha,alpha-Trehalose + Orthophosphate <=> D-Glucose + beta-D-Glucose 1-phosphate (R02727, EC 2.4.1.64). Catalysed by alpha,alpha-trehalose phosphorylase: CRK56003.
  D-Glucose 6-phosphate <=> D-Fructose 6-phosphate (R00771, EC 5.3.1.9). Catalysed by glucose-6-phosphate isomerase: CRK56331; glucose/mannose-6-phosphate isomerase: CRK56709.
  UDP-glucose + D-Glucose 6-phosphate => alpha,alpha'-Trehalose 6-phosphate. UDP-glucose + alpha-D-Glucose 6-phosphate <=> UDP + alpha,alpha'-Trehalose 6-phosphate (R02737, EC 2.4.1.15). Catalysed by trehalose 6-phosphate synthase: CRK61195.
  D-Glucose 1-phosphate + ADP-glucose => alpha-Maltose 1-phosphate. ADP-glucose + D-Glucose 1-phosphate <=> ADP + alpha-Maltose 1-phosphate (R11530, EC 2.4.1.342). Catalysed by alpha-maltose-1-phosphate synthase: CRK61709.
  alpha-Maltose 1-phosphate => Amylose. alpha-Maltose 1-phosphate + Amylose(n) <=> Orthophosphate + Amylose(n+2) (R09994, EC 2.4.99.16). Catalysed by starch synthase (maltosyl-transferring): CRK57888, CRK58956.
  Cellobiose => D-Glucose. Cellobiose + H2O <=> 2 D-Glucose (R00306, EC 3.2.1.21). Catalysed by beta-glucosidase: CRK57952, CRK58815.
  6-Phospho-beta-D-glucosyl-(1,4)-D-glucose => D-Glucose 6-phosphate + D-Glucose. 6-Phospho-beta-D-glucosyl-(1,4)-D-glucose + H2O <=> D-Glucose + D-Glucose 6-phosphate (R00839, EC 3.2.1.86). Catalysed by 6-phospho-beta-glucosidase: CRK56498.
  Cellodextrin => Cellobiose + D-Glucose. Cellodextrin + (n-2) H2O <=> (n-2) D-Glucose + Cellobiose (R02887, EC 3.2.1.21). Catalysed by beta-glucosidase: CRK57952, CRK58815.
  Starch <=> Dextrin + Maltose (R02112, EC 3.2.1.1). Catalysed by alpha-amylase: CRK57901; maltose alpha-D-glucosyltransferase / alpha-amylase: CRK57887, CRK58957.
  Maltose => D-Glucose. Maltose + H2O <=> 2 D-Glucose (R00028, EC 3.2.1.20). Catalysed by alpha-glucosidase: CRK55359, CRK57371, CRK57902.
  Maltose <=> alpha,alpha-Trehalose (R01557, EC 5.4.99.16). Catalysed by maltose alpha-D-glucosyltransferase / alpha-amylase: CRK57887, CRK58957.
  Maltose => alpha-Maltose 1-phosphate. ATP + Maltose <=> ADP + alpha-Maltose 1-phosphate (R09945, EC 2.7.1.175). Catalysed by maltokinase: CRK57886, CRK58958.
  Maltodextrin => Maltose. Maltodextrin + H2O <=> Maltose (R11262, EC 3.2.1.1). Catalysed by alpha-amylase: CRK57901; maltose alpha-D-glucosyltransferase / alpha-amylase: CRK57887, CRK58957.
  Sucrose => D-Glucose + D-Fructose. Sucrose + H2O <=> D-Fructose + D-Glucose (R00801, EC 3.2.1.20). Catalysed by alpha-glucosidase: CRK55359, CRK57371, CRK57902.
  D-Fructose => D-Fructose 6-phosphate. ATP + D-Fructose <=> ADP + D-Fructose 6-phosphate (R00760, EC 2.7.1.4). Catalysed by fructokinase: CRK57463.
  beta-D-Glucoside => D-Glucose. beta-D-Glucoside + H2O <=> D-Glucose + ROH (R03527, EC 3.2.1.21). Catalysed by beta-glucosidase: CRK57952, CRK58815.

The pathway described above: Starch and sucrose metabolism - Alloactinosynnema sp. L-07
KEGG pathway alo00500
Class: Metabolism > Carbohydrate metabolism

[Modules complete in this genome]
  Glycogen biosynthesis, glucose-1P => glycogen/starch (M00854)
